AGORA2 Lachnospiraceae nov ERR2230050: Reactions with no subsystem
Organism: Lachnospiraceae nov ERR2230050
1 reaction.

1. bio1
   0.0030965 10-Formyltetrahydrofolate + 0.0030965 2-Demethylmenaquinone 8 + 0.0030965 5-Methyltetrahydrofolate + 0.0030965 acyl carrier protein + 0.025011 Peptidoglycan polymer (n subunits) + 0.0030965 Adenosylcobalamin + 0.42793 L-alanine + 0.0030965 S-Adenosyl-L-methionine + 0.2467 L-arginine + 0.20083 L-asparagine + 0.20083 L-aspartate + 40.1102 ATP + 0.0030965 calcium(2+) + 0.0030965 Chloride + 0.010648 cardiolipin (tetraoctadecanoyl, n-C18:0) + 0.010648 cardiolipin (14-methyl-hexadecanoyl, anteiso-C17) + 0.010648 cardiolipin (15-methyl-hexadecanoyl, iso-C17) + 0.0030965 CoA + 0.0030965 Co2+ + 0.084104 CTP + 0.0030965 Cu2+ + 0.076147 L-cysteine + 0.016413 dATP + 0.015628 dCTP + 0.015628 dGTP + DNA replication + 0.016413 dTTP + 0.0030965 FAD + 0.0030965 Fe2+ + 0.0030965 Fe3+ + 0.21909 L-glutamine + 0.21909 L-glutamate + 0.50987 Glycine + 0.001806 glycerol teichoic acid (n=45), linked, unsubstituted + 0.001806 glycerol teichoic acid (n=45), linked, D-ala substituted + 0.001806 glycerol teichoic acid (n=45), linked, glucose substituted + 0.0030965 Reduced glutathione + 0.13541 GTP + 35.5403 H2O + 0.079264 L-histidine + 0.2418 L-isoleucine + 0.0030965 potassium + 0.37539 L-leucine + 0.28544 L-lysine + 0.1278 L-methionine + 0.0030965 magnesium + 0.0030965 Mn2+ + 0.0030965 Menaquinone 8 + 0.0030965 NAD+ + 0.0030965 NADP+ + 0.010648 phosphatidylethanolamine (dioctadecanoyl, n-C18:0) + 0.010648 Phosphatidylethanolamine (14-methyl-hexadecanoyl, anteiso-C17) + 0.010648 Phosphatidylethanolamine (15-methyl-hexadecanoyl, iso-C17) + 0.010648 Phosphatidylglycerol (dioctadecanoyl, n-C18:0) + 0.010648 Phosphatidylglycerol (14-methyl-hexadecanoyl, anteiso-C17) + 0.010648 Phosphatidylglycerol (15-methyl-hexadecanoyl, iso-C17) + 0.15452 L-phenylalanine + 0.0030965 Protoheme + 0.18435 L-proline + Protein biosynthesis + 0.0030965 Putrescine + 0.0030965 Pyridoxal 5-phosphate + 0.0030965 Ubiquinone-8 + 0.0030965 Riboflavin + RNA transcription + 0.17946 L-serine + 0.0030965 Siroheme + 0.0030965 sulfate + 0.0030965 Spermidine + 0.001885 minor teichoic acid (acetylgalactosamine glucose phosphate, n=30) + 0.0030965 5,6,7,8-Tetrahydrofolate + 0.0030965 Thiamine diphosphate + 0.21107 L-threonine + 0.047202 L-tryptophan + 0.12068 L-tyrosine + 0.025011 Undecaprenyl diphosphate + 0.001806 UDP-D-glucuronate + 0.090832 UTP + 0.35223 L-valine + 0.0030965 Zinc -> 0.025011 Peptidoglycan polymer (n-1 subunits) + 40 ADP + 0.0030965 apoprotein + Produced biomass + 0.0030965 Cobinamide + 0.0030965 5,6-Dimethylbenzimidazole + 40 H+ + 39.9969 phosphate + 0.4846 Diphosphate  (cytoplasm)